Organism: Lutibacter flavus. Proteins placed by automatic annotation (unreviewed entries).

Member: beta-ketoacyl-[acyl-carrier-protein] synthase III (EC 2.3.1.180). Genes: SAMN04488111_2182 (A0A238XYD1), fabH (SAMN04488111_2754, A0A238YT64)
  malonyl-[ACP] + acetyl-CoA + H(+) = 3-oxobutanoyl-[ACP] + CO2 + CoA [RHEA:12080]
Member: 3-oxoacyl-[acyl-carrier-protein] reductase (EC 1.1.1.100). Genes: SAMN04488111_0582 (A0A238VJR6)
  a (3R)-hydroxyacyl-[ACP] + NADP(+) = a 3-oxoacyl-[ACP] + NADPH + H(+) [RHEA:17397]
Member: beta-ketoacyl-[acyl-carrier-protein] synthase I (EC 2.3.1.41); beta-ketoacyl-[acyl-carrier-protein] synthase II (EC 2.3.1.179). Genes: SAMN04488111_1280 (A0A238WWJ5)
  a fatty acyl-[ACP] + malonyl-[ACP] + H(+) = a 3-oxoacyl-[ACP] + holo-[ACP] + CO2 [RHEA:22836]
  (9Z)-hexadecenoyl-[ACP] + malonyl-[ACP] + H(+) = 3-oxo-(11Z)-octadecenoyl-[ACP] + holo-[ACP] + CO2 [RHEA:55040]
Other members. Genes: acpP (SAMN04488111_1279, A0A238WWK1), SAMN04488111_2755 (A0A238YST2)

Pathway: fatty acid biosynthesis (lipid metabolism) in Lutibacter flavus.
